A KEGG organism pathway
Organism: Torulaspora delbrueckii (Eukaryotes > Fungi > Ascomycetes > Saccharomycetes)
Projected from a reference pathway through KEGG orthologs, so not all of it need apply to this organism.

Genes
- TDEL0A02760 (TDEL_0A02760): mitochondrial 37S ribosomal protein MRP4 [K02967]
- TDEL0B04930 (TDEL_0B04930): mitochondrial 37S ribosomal protein NAM9 [K02986]
- TDEL0H02750 (TDEL_0H02750): mitochondrial 37S ribosomal protein MRPS5 [K02988]
- TDEL0A02840 (TDEL_0A02840): mitochondrial 37S ribosomal protein YmS16 [K02990]
- TDEL0C03490 (TDEL_0C03490): mitochondrial 37S ribosomal protein RSM7 [K02992]
- TDEL0G02870 (TDEL_0G02870): mitochondrial 37S ribosomal protein MRPS8 [K02994]
- TDEL0D05060 (TDEL_0D05060): mitochondrial 37S ribosomal protein MRPS9 [K02996]
- TDEL0D03470 (TDEL_0D03470): mitochondrial 37S ribosomal protein RSM10 [K02946]
- TDEL0A00610 (TDEL_0A00610): mitochondrial 37S ribosomal protein YmS18 [K02948]
- TDEL0A07670 (TDEL_0A07670): putative mitochondrial 37S ribosomal protein MRPS12 [K02950]
- TDEL0C04290 (TDEL_0C04290): putative mitochondrial 37S ribosomal protein SWS2 [K02952]
- TDEL0H00490 (TDEL_0H00490): mitochondrial 37S ribosomal protein MRP2 [K02954]
- TDEL0E02380 (TDEL_0E02380): mitochondrial 37S ribosomal protein MRPS28 [K02956]
- TDEL0C01080 (TDEL_0C01080): mitochondrial 37S ribosomal protein MRPS16 [K02959]
- TDEL0A06880 (TDEL_0A06880): mitochondrial 37S ribosomal protein MRPS17 [K02961]
- TDEL0H02220 (TDEL_0H02220): mitochondrial 37S ribosomal protein RSM18 [K02963]
- TDEL0A07690 (TDEL_0A07690): mitochondrial 37S ribosomal protein RSM19 [K02965]
- TDEL0G03400 (TDEL_0G03400): 40S ribosomal protein S2 [K02981]
- TDEL0A01200 (TDEL_0A01200): 40S ribosomal protein S3 [K02985]
- TDEL0D00930 (TDEL_0D00930): 40S ribosomal protein S1 [K02984]
- TDEL0D00350 (TDEL_0D00350): 40S ribosomal protein S4 [K02987]
- TDEL0H00620 (TDEL_0H00620): 40S ribosomal protein S5 [K02989]
- TDEL0A05100 (TDEL_0A05100): 40S ribosomal protein S6 [K02991]
- TDEL0F01410 (TDEL_0F01410): 40S ribosomal protein S7 [K02993]
- TDEL0C01520 (TDEL_0C01520): 40S ribosomal protein S8 [K02995]
- TDEL0B02920 (TDEL_0B02920): 40S ribosomal protein S9 [K02997]
- TDEL0B03500 (TDEL_0B03500): 40S ribosomal protein S10 [K02947]
- TDEL0D03700 (TDEL_0D03700): 40S ribosomal protein S11 [K02949]
- TDEL0H04400 (TDEL_0H04400): 40S ribosomal protein S12 [K02951]
- TDEL0B04310 (TDEL_0B04310): 40S ribosomal protein S13 [K02953]
- TDEL0F03010 (TDEL_0F03010): 40S ribosomal protein S14 [K02955]
- TDEL0H03550 (TDEL_0H03550): 40S ribosomal protein S15 [K02958]
- TDEL0F03000 (TDEL_0F03000): 40S ribosomal protein S22 [K02957]
- TDEL0E01600 (TDEL_0E01600): 40S ribosomal protein S22 [K02957]
- TDEL0G03160 (TDEL_0G03160): 40S ribosomal protein S16 [K02960]
- TDEL0A04270 (TDEL_0A04270): 40S ribosomal protein S17 [K02962]
- TDEL0A04310 (TDEL_0A04310): 40S ribosomal protein S18 [K02964]
- TDEL0E00610 (TDEL_0E00610): 40S ribosomal protein S19 [K02966]
- TDEL0B06390 (TDEL_0B06390): 40S ribosomal protein S20 [K02969]
- TDEL0H00950 (TDEL_0H00950): 40S ribosomal protein S21 [K02971]
- TDEL0F03520 (TDEL_0F03520): 40S ribosomal protein S23 [K02973]
- TDEL0H01820 (TDEL_0H01820): 40S ribosomal protein S24 [K02974]
- TDEL0D02890 (TDEL_0D02890): 40S ribosomal protein S25 [K02975]
- TDEL0B04620 (TDEL_0B04620): 40S ribosomal protein S26 [K02976]
- TDEL0E03610 (TDEL_0E03610): 40S ribosomal protein S27 [K02978]
- TDEL0F05100 (TDEL_0F05100): ubiquitin-40S ribosomal protein S31 fusion protein [K02977]
- TDEL0G04170 (TDEL_0G04170): 40S ribosomal protein S28 [K02979]
- TDEL0E01260 (TDEL_0E01260): 40S ribosomal protein S29 [K02980]
- TDEL0G03880 (TDEL_0G03880): 40S ribosomal protein S30 [K02983]
- TDEL0E05130 (TDEL_0E05130): 40S ribosomal protein S0 [K02998]
- TDEL0F03950 (TDEL_0F03950): mitochondrial 54S ribosomal protein MRPL1 [K02863]
- TDEL0A03800 (TDEL_0A03800): mitochondrial 54S ribosomal protein RML2 [K02886]
- TDEL0G01350 (TDEL_0G01350): mitochondrial 54S ribosomal protein YmL9 [K02906]
- TDEL0A04300 (TDEL_0A04300): mitochondrial 54S ribosomal protein YmL6 [K02926]
- TDEL0B01740 (TDEL_0B01740): mitochondrial 54S ribosomal protein YmL7/YmL5 [K02931]
- TDEL0G01340 (TDEL_0G01340): mitochondrial 54S ribosomal protein YmL16 [K02933]
- TDEL0E05210 (TDEL_0E05210): putative mitochondrial 54S ribosomal protein MNP1 [K02935]
- TDEL0B01870 (TDEL_0B01870): mitochondrial 54S ribosomal protein YmL11 [K02864]
- TDEL0A01110 (TDEL_0A01110): mitochondrial 54S ribosomal protein YmL19 [K02867]
- TDEL0A03600 (TDEL_0A03600): mitochondrial 54S ribosomal protein YmL23 [K02871]
- TDEL0D05470 (TDEL_0D05470): mitochondrial 54S ribosomal protein YmL10/YmL18 [K02876]
- TDEL0D01820 (TDEL_0D01820): mitochondrial 54S ribosomal protein YmL8 [K02879]
- TDEL0A07300 (TDEL_0A07300): mitochondrial 54S ribosomal protein IMG1 [K02884]
- TDEL0D01390 (TDEL_0D01390): mitochondrial 54S ribosomal protein YmL49 [K02888]
- TDEL0A03620 (TDEL_0A03620): mitochondrial 54S ribosomal protein YmL41 [K02892]
- TDEL0A06510 (TDEL_0A06510): mitochondrial 54S ribosomal protein YmL40 [K02895]
- TDEL0A06940 (TDEL_0A06940): mitochondrial 54S ribosomal protein YmL24/YmL14 [K02902]
- TDEL0B00200 (TDEL_0B00200): mitochondrial 54S ribosomal protein YmL33 [K02907]
- TDEL0B05860 (TDEL_0B05860): mitochondrial 54S ribosomal protein YmL32 [K02911]
- TDEL0A04000 (TDEL_0A04000): mitochondrial 54S ribosomal protein YmL39 [K02913]
- TDEL0F03940 (TDEL_0F03940): putative mitochondrial 54S ribosomal protein [K02914]
- TDEL0F01730 (TDEL_0F01730): hypothetical protein [K02919]
- TDEL0B02590 (TDEL_0B02590): 60S ribosomal protein L3 [K02925]
- TDEL0D03920 (TDEL_0D03920): 60S ribosomal protein L4 [K02930]
- TDEL0A05850 (TDEL_0A05850): 60S ribosomal protein L5 [K02932]
- TDEL0D00770 (TDEL_0D00770): 60S ribosomal protein L6 [K02934]
- TDEL0E05140 (TDEL_0E05140): 60S ribosomal protein L7 [K02937]
- TDEL0B05990 (TDEL_0B05990): hypothetical protein [K02937]
- TDEL0G01830 (TDEL_0G01830): 60S ribosomal protein L8 [K02936]
- TDEL0H02600 (TDEL_0H02600): 60S ribosomal protein L2 [K02938]
- TDEL0G02510 (TDEL_0G02510): 60S ribosomal protein L9 [K02940]
- TDEL0C04530 (TDEL_0C04530): 60S ribosomal protein L9 [K02940]
- TDEL0C00330 (TDEL_0C00330): 60S ribosomal protein L10 [K02866]
- TDEL0E05460 (TDEL_0E05460): 60S ribosomal protein L1 [K02865]
- TDEL0C05530 (TDEL_0C05530): 60S ribosomal protein L11 [K02868]
- TDEL0A03860 (TDEL_0A03860): 60S ribosomal protein L12 [K02870]
- TDEL0G03170 (TDEL_0G03170): 60S ribosomal protein L13 [K02873]
- TDEL0C04450 (TDEL_0C04450): 60S ribosomal protein L16 [K02872]
- TDEL0A02810 (TDEL_0A02810): 60S ribosomal protein L14 [K02875]
- TDEL0A01910 (TDEL_0A01910): 60S ribosomal protein L15 [K02877]
- TDEL0G02000 (TDEL_0G02000): 60S ribosomal protein L17 [K02880]
- TDEL0E00620 (TDEL_0E00620): 60S ribosomal protein L18 [K02883]
- TDEL0B01090 (TDEL_0B01090): 60S ribosomal protein L20 [K02882]
- TDEL0F02050 (TDEL_0F02050): 60S ribosomal protein L19 [K02885]
- TDEL0B02930 (TDEL_0B02930): 60S ribosomal protein L21 [K02889]
- TDEL0C00560 (TDEL_0C00560): 60S ribosomal protein L22 [K02891]
- TDEL0C02780 (TDEL_0C02780): 60S ribosomal protein L23 [K02894]
- TDEL0A00620 (TDEL_0A00620): 60S ribosomal protein L25 [K02893]
- TDEL0E03950 (TDEL_0E03950): ribosome biogenesis protein RLP24 [K02896]
- TDEL0F02640 (TDEL_0F02640): 60S ribosomal protein L24 [K02896]
- TDEL0D02740 (TDEL_0D02740): 60S ribosomal protein L26 [K02898]
- TDEL0A04630 (TDEL_0A04630): 60S ribosomal protein L27 [K02901]
- TDEL0B03980 (TDEL_0B03980): 60S ribosomal protein L28 [K02900]
- TDEL0H02580 (TDEL_0H02580): 60S ribosomal protein L29 [K02905]
- TDEL0F02630 (TDEL_0F02630): 60S ribosomal protein L30 [K02908]
- TDEL0E01000 (TDEL_0E01000): 60S ribosomal protein L31 [K02910]
- TDEL0C02860 (TDEL_0C02860): 60S ribosomal protein L32 [K02912]
- TDEL0H02070 (TDEL_0H02070): 60S ribosomal protein L34 [K02915]
- TDEL0C02400 (TDEL_0C02400): 60S ribosomal protein L35 [K02918]
- TDEL0A06010 (TDEL_0A06010): 60S ribosomal protein L33 [K02917]
- TDEL0A06950 (TDEL_0A06950): 60S ribosomal protein L36 [K02920]
- TDEL0C06400 (TDEL_0C06400): 60S ribosomal protein L37 [K02922]
- TDEL0C03300 (TDEL_0C03300): 60S ribosomal protein L43 [K02921]
- TDEL0D03110 (TDEL_0D03110): 60S ribosomal protein L38 [K02923]
- TDEL0F02990 (TDEL_0F02990): 60S ribosomal protein L39 [K02924]
- TDEL0B02200 (TDEL_0B02200): ubiquitin-60S ribosomal protein L40 fusion protein [K02927]
- TDEL0H01450 (TDEL_0H01450): 60S ribosomal protein L41 [K02928]
- TDEL0F00830 (TDEL_0F00830): 60S ribosomal protein L42 [K02929]
- TDEL0D02820 (TDEL_0D02820): 60S acidic ribosomal protein P0 [K02941]
- TDEL0G03180 (TDEL_0G03180): 60S acidic ribosomal protein P1 [K02942]
- TDEL0H01510 (TDEL_0H01510): 60S acidic ribosomal protein P1 [K02942]
- TDEL0A03260 (TDEL_0A03260): 60S acidic ribosomal protein P2 [K02943]
- TDEL0H03540 (TDEL_0H03540): 60S acidic ribosomal protein P2 [K02943]
- TDEL_RDN18-1: 18S ribosomal RNA [K01979]
- TDEL_RDN18-2: 18S ribosomal RNA [K01979]
- TDEL_RDN18-3: 18S ribosomal RNA [K01979]
- TDEL_RDN25-1: 25S ribosomal RNA [K01982]
- TDEL_RDN25-2: 25S ribosomal RNA [K01982]
- TDEL_RDN25-3: 25S ribosomal RNA [K01982]
- TDEL_RDN5-1: 5S ribosomal RNA [K01981]
- TDEL_RDN5-2: 5S ribosomal RNA [K01981]
- TDEL_RDN58-1: 5.8S ribosomal RNA [K01986]
- TDEL_RDN58-2: 5.8S ribosomal RNA [K01986]
- TDEL_RDN58-3: 5.8S ribosomal RNA [K01986]

The pathway described above: Ribosome - Torulaspora delbrueckii
KEGG pathway tdl03010
Class: Genetic Information Processing > Translation
